A KEGG organism pathway
Organism: Palleronia sp. LCG004 (Prokaryotes > Bacteria > Alphaproteobacteria > Palleronia)
Genes are placed on KEGG's reference pathway by orthology. The organism may not use every step.

Interactions and regulation (reference wiring, genes placed by orthology)
Key: -> activation, -| inhibition, => induced expression, =| repressed expression, --- binding, -+- dissociation, ..> indirect effect, -/- lost interaction, ... state change.
RVY76_09440 [fliM] ..> the complex of motA + RVY76_00600 [motB]/RVY76_03990 [motB]
D-Ribose -> RVY76_00395 [rbsB] group (RVY76_00395 [rbsB], RVY76_05220 [rbsB], RVY76_05820 [rbsB], RVY76_16215 [rbsB], RVY76_16545 [rbsB], RVY76_16815 [rbsB], RVY76_16885 [rbsB])

Genes
RVY76_09440: FliM/FliN family flagellar motor switch protein [K02416]
motA (RVY76_14305): flagellar motor stator protein MotA [K02556]
RVY76_00600: flagellar motor protein MotB [K02557]
RVY76_03990: peptidoglycan -binding protein [K02557]
RVY76_17395: PAS domain S-box protein [K03406]
RVY76_00395: sugar ABC transporter substrate-binding protein [K10439]
RVY76_05220: ABC transporter substrate-binding protein [K10439]
RVY76_05820: ABC transporter substrate-binding protein [K10439]
RVY76_16215: substrate-binding domain-containing protein [K10439]
RVY76_16545: ABC transporter substrate-binding protein [K10439]
RVY76_16815: ABC transporter substrate-binding protein [K10439]
RVY76_16885: substrate-binding domain-containing protein [K10439]

Name of this pathway: Bacterial chemotaxis - Palleronia sp. LCG004
KEGG pathway plcg02030
Class: Cellular Processes > Cell motility

Chemotaxis is the process by which cells sense chemical gradients in their environment and then move towards more favorable conditions. In chemotaxis, events at the receptors control autophosphorylation of the CheA histidine kinase, and the phosphohistidine is the substrate for the response regulator CheY, which catalyzes the transfer of the phosphoryl group to a conserved aspartate. The resulting CheY-P can interact with the switch mechanism in the motor. This interaction causes a change in behavior, such as in direction or speed of rotation of flagella.
